Organism: Homo sapiens

Components:
1. TRAT1 (T-cell receptor-associated transmembrane adapter 1, UniProt Q6PIZ9)
2. TTC7B (Tetratricopeptide repeat protein 7B, UniProt Q86TV6)
3. HYCC2 (Hyccin 2, UniProt Q8IXS8)
4. CIMIP5 (Ciliary microtubule inner protein 5, UniProt Q96LR7)

hu.MAP: huMAP3_13847.1
Evidence: machine learning method evidence used in automatic assertion (ECO:0008004)

Complex: Predicted complex CIMIP5-HYCC2-TRAT1-TTC7B
Complex Portal accession: CPX-10908